RNA polymerase in Marinilongibacter aquaticus YYF0007

Genome GCF_020149935.1 (Bacteroidota); 6 of 16 orthologous groups present.

- RpoA, DNA-directed RNA polymerase, alpha subunit/40 kD subunit (COG0202): LAG90_RS03635 (WP_261450936.1, 329 aa)
- RpoB, DNA-directed RNA polymerase, beta subunit/140 kD subunit (COG0085): LAG90_RS09905 (WP_261452285.1, 1285 aa)
- RpoC, DNA-directed RNA polymerase, beta' subunit/160 kD subunit (COG0086): LAG90_RS09900 (WP_261452284.1, 1435 aa)
- RpoD, DNA-directed RNA polymerase, sigma subunit (sigma70/sigma32) (COG0568): LAG90_RS02615 (WP_261450699.1, 287 aa)
- RpoE, DNA-directed RNA polymerase specialized sigma subunit, sigma24 family (COG1595): LAG90_RS00695 (WP_261450300.1, 180 aa), LAG90_RS00755 (WP_261450312.1, 215 aa), LAG90_RS01690 (WP_261450496.1, 182 aa), LAG90_RS01770 (WP_261450512.1, 204 aa), LAG90_RS03780 (WP_261450962.1, 178 aa), LAG90_RS04570 (WP_261451117.1, 185 aa), LAG90_RS05850 (WP_261451360.1, 188 aa), LAG90_RS06480 (WP_261451484.1, 188 aa), LAG90_RS08050 (WP_261452339.1, 206 aa), LAG90_RS09505 (WP_261452197.1, 185 aa), LAG90_RS09980 (WP_261452296.1, 191 aa), LAG90_RS10475 (WP_261447294.1, 180 aa), LAG90_RS10535 (WP_261447308.1, 200 aa), LAG90_RS10890 (WP_261447393.1, 190 aa), LAG90_RS13330 (WP_261448021.1, 182 aa), LAG90_RS13935 (WP_261448307.1, 186 aa), LAG90_RS15005 (WP_261448774.1, 201 aa), LAG90_RS15435 (WP_261448913.1, 195 aa), LAG90_RS17035 (WP_261449468.1, 200 aa), LAG90_RS17635 (WP_261449652.1, 187 aa), LAG90_RS17675 (WP_261449663.1, 163 aa), LAG90_RS17830 (WP_261449706.1, 183 aa), LAG90_RS17880 (WP_261449719.1, 173 aa), LAG90_RS18170 (WP_261449784.1, 168 aa), LAG90_RS18450 (WP_261449849.1, 470 aa)
- RpoN, DNA-directed RNA polymerase specialized sigma subunit, sigma54 homolog (COG1508): LAG90_RS05660 (WP_261451322.1, 478 aa), LAG90_RS08365 (WP_261451957.1, 445 aa)
Not found in this genome: RpoE (COG3343), RpoEps (COG5503), RpoF (COG1460), RpoZ (COG1758), FliA (COG1191), RPB5 (COG2012), RPB7 (COG1095), RPB9 (COG1594), RPB11 (COG1761), RPC10 (COG1996)
